Heme O biosynthesis in Hymenobacter qilianensis

Class: Porphyrin-containing compound metabolism. Proteins placed by automatic annotation (unreviewed entries).

Sub-pathway: heme O from protoheme
Step 1 of 1: heme o synthase (EC 2.5.1.141). Genes: cyoE (H9L05_12240, A0A7H0GRK8)
  heme b + (2E,6E)-farnesyl diphosphate + H2O = Fe(II)-heme o + diphosphate [RHEA:28070]
